DTMP biosynthesis via salvage pathway in Massilia yuzhufengensis

Class: Pyrimidine metabolism. Proteins placed by automatic annotation (unreviewed entries).

Sub-pathway: dTMP from thymine
Step 1 of 2: thymidine phosphorylase (EC 2.4.2.4); pyrimidine-nucleoside phosphorylase (EC 2.4.2.2). Genes: deoA (SAMN05216204_10345, A0A1I1FLT5)
  thymidine + phosphate = 2-deoxy-alpha-D-ribose 1-phosphate + thymine [RHEA:16037]
